One subsystem of EMBL GEMs Sulfurimonas gotlandica GD1, a genome-scale metabolic model of Sulfurimonas gotlandica GD1: 3 reactions and 3 genes.
The model file names no subsystems; reactions are grouped by the subsystem or pathway that their identifiers have in BiGG, VMH, KEGG or MetaCyc, so a group may be only a fragment of its pathway.

1. ACP1 FMN, EC 3.1.3.2
   FMN + H2O → Phosphate + Riboflavin  (cytosol)
   Genes: WP_008337651.1

2. GTP cyclohydrolase II
   GTP + 3 H2O → Formate + 2 H+ + Diphosphate + 2 5 Diamino 6 hydroxy 4 5 phosphoribosylamino pyrimidine  (cytosol)
   Genes: WP_008338816.1

3. Diaminohydroxyphosphoribosylaminopyrimidine deaminase
   H+ + H2O + 2 5 Diamino 6 hydroxy 4 5 phosphoribosylamino pyrimidine → 5-Amino-6-(5'-phosphoribosylamino)uracil + Ammonium  (cytosol)
   Genes: WP_008339367.1

Genes: WP_008337651.1, WP_008339367.1, WP_008338816.1

Subsystem: Riboflavin metabolism